One subsystem of Path2Models BMID000000142240, a genome-scale metabolic model of Ajellomyces capsulata (strain NAm1 / WU24): 1 reaction and 2 genes.
The model assigns no subsystems; reactions are grouped by the KEGG pathway of their KEGG reaction, so a group may be only a fragment of its pathway. Arrows are two-way because the pipeline did not curate directions.

reaction | equation | compartment | EC | gene rule | PMID
Phosphatidylcholine 2-acylhydrolase | linoleate + 1-acylglycerophosphocholine ⇌ a 1,2-diacyl-sn-glycero-3-phosphocholine + H2O | intracellular | 3.1.1.4 | HCAG_03912 or HCAG_06225 | -

Subsystem: Linoleic acid metabolism